Sphingolipid metabolism

Organism: Coffea canephora
Source: Plant Reactome R-CCN-1119325; GO: sphingolipid metabolic process (GO:0006665)

Inferred computationally, by protein orthology, from the curated rice pathway; names of forms and residue numbers follow that pathway's proteins.

Part of: Fatty acid and lipid metabolism

Steps, following the curated links (steps without a link are placed after those that make their inputs):

Reaction 1: Formation of 3-ketosphinganine
Inputs: L-Ser [cytosol] + PALM-CoA [cytosol]
Outputs: 3-ketosphinganine [endoplasmic reticulum membrane] + CO2 [cytosol] + CoA-SH [cytosol]
Catalysed by: SPT [endoplasmic reticulum membrane], serine C-palmitoyltransferase activity (EC 2.3.1.50)
Where:
  L-Ser = L-serine zwitterion
  PALM-CoA = palmitoyl-CoA(4-)
  3-ketosphinganine = 3-dehydrosphinganine
  CoA-SH = coenzyme A(4-)
  SPT = any of GSCOC_T00022835001, Homologues of SPT
  Homologues of SPT = any of GSCOC_T00001351001, GSCOC_T00027179001

Reaction 2: Formation of sphinganine
Inputs: 3-ketosphinganine [endoplasmic reticulum membrane] + NADPH [cytosol]
Outputs: SPA [endoplasmic reticulum membrane] + NADP+ [cytosol]
Catalysed by: GSCOC_T00026010001 [endoplasmic reticulum membrane], 3-dehydrosphinganine reductase activity (EC 1.1.1.102)
Where:
  SPA = sphinganine

Reaction 3: Formation of SPAP
Inputs: SPA [endoplasmic reticulum membrane] + ATP [cytosol]
Outputs: ADP [cytosol] + SPAP [cytosol]
Catalysed by: GSCOC_T00029272001 [cytosol], sphingosine kinase activity (EC 2.7.1.91)
Where:
  SPAP = sphinganine 1-phosphate(1-)
Followed by: step 4

Reaction 4: Formation of phosphoethanolamine
Inputs: SPAP
Outputs: HXAL + PETA
Takes place in: cytosol
Catalysed by: GSCOC_T00038277001 [endoplasmic reticulum membrane], sphinganine-1-phosphate aldolase activity (EC 4.1.2.27)
Where:
  HXAL = hexadecanal
  PETA = O-phosphoethanolamine

Reaction 5: Formation of dihydroceramide
Inputs: SPA [endoplasmic reticulum membrane] + LCFA-CoA [cytosol]
Outputs: DHCE [endoplasmic reticulum membrane] + CoA-SH [cytosol]
Catalysed by: SAT [endoplasmic reticulum membrane], sphingosine N-acyltransferase activity (EC 2.3.1.24)
Where:
  LCFA-CoA = long-chain fatty acyl-CoA
  DHCE = dihydroceramide
  SAT = any of GSCOC_T00014435001, GSCOC_T00032474001
Followed by: step 8, step 7, step 6

Reaction 6: Formation of ceramide 1-phosphate
Inputs: CERA [endoplasmic reticulum membrane] + ATP [cytosol]
Outputs: ADP [cytosol] + C1P [endoplasmic reticulum membrane]
Catalysed by: GSCOC_T00020377001 [cytosol], ceramide kinase activity (EC 2.7.1.138)
Where:
  CERA = N-acylsphingoid
  C1P = N-acylsphingosine 1-phosphate

Reaction 7: Formation of phytoceramide
Inputs: O2 [cytosol] + DHCE [endoplasmic reticulum membrane] + NADPH [cytosol]
Outputs: phytoceramide [endoplasmic reticulum membrane] + H2O + NADP+ [cytosol]
Catalysed by: FAH [endoplasmic reticulum membrane], fatty acid 2-hydroxylase activity
Where:
  FAH = any of GSCOC_T00034675001, GSCOC_T00032225001, GSCOC_T00036246001

Reaction 8: Formation of CERA
Inputs: DHCE [endoplasmic reticulum membrane] + O2 [cytosol] + NADPH [cytosol]
Outputs: CERA [endoplasmic reticulum membrane] + H2O + NADP+ [cytosol]
Catalysed by: GSCOC_T00029191001 [endoplasmic reticulum membrane], sphingolipid delta-4 desaturase activity (EC 1.14.19.17)

Members (13): GSCOC_T00001351001, GSCOC_T00014435001, GSCOC_T00020377001, GSCOC_T00022835001, GSCOC_T00026010001, GSCOC_T00027179001, GSCOC_T00029191001, GSCOC_T00029272001, GSCOC_T00032225001, GSCOC_T00032474001, GSCOC_T00034675001, GSCOC_T00036246001, GSCOC_T00038277001